Pathway: Mycolic acid biosynthesis - Azospirillum baldaniorum Sp245
KEGG pathway abs00074
Organism: Azospirillum baldaniorum Sp245 (Prokaryotes > Bacteria > Alphaproteobacteria > Azospirillum)
Derived from the reference map by orthology, which does not show that the pathway is active here.
Class: Metabolism > Lipid metabolism

[Reactions]
- Malonyl-CoA + Acyl-carrier protein => Malonyl-[acyl-carrier protein]. Malonyl-CoA + Acyl-carrier protein <=> CoA + Malonyl-[acyl-carrier protein] (R01626, EC 2.3.1.39). Catalysed by [acyl-carrier-protein] S-malonyltransferase: fabD (AZOBR_110106).
- Apo-[acyl-carrier protein] => Acyl-carrier protein. CoA + Apo-[acyl-carrier protein] <=> Adenosine 3',5'-bisphosphate + Acyl-carrier protein (R01625, EC 2.7.8.7). Catalysed by holo-[acyl-carrier protein] synthase: acpS (AZOBR_p1170089).

[Other genes on the map]
- acpP2 (AZOBR_110108): acyl carrier protein (ACP) [K02078]
- acpP1 (AZOBR_50021): acyl carrier protein 2 [K02078]
- AZOBR_50022: acyl carrier protein [K02078]
- AZOBR_p1160039: conserved protein of unknown function [K02078]
